EMBL GEMs Nocardia terpenica IFM 0406: Glycine and Serine Metabolism
Organism: Nocardia terpenica IFM 0406
10 reactions and 15 genes.
The model file names no subsystems; reactions are grouped by the subsystem or pathway that their identifiers have in BiGG, VMH, KEGG or MetaCyc, so a group may be only a fragment of its pathway.

1. D-serine dehydrogenase (DSERDHr)
   NADP+ + D-Serine ⇌ 2-Aminomalonate semialdehyde + H+ + NADPH  (cytosol)
   Genes: WP_067577676.1 or WP_067594575.1

2. L-serine dehydrogenase (LSERDHr), EC 1.1.1.276
   NADP+ + L-Serine ⇌ 2-Aminomalonate semialdehyde + H+ + NADPH  (cytosol)
   Genes: WP_067577676.1 or WP_067594575.1

3. Glycerate kinase (GLYCK2), EC 2.7.1.31
   ATP + (R)-Glycerate → D-Glycerate 2-phosphate + ADP + H+  (cytosol)
   Genes: WP_067583429.1

4. Phosphoglycerate dehydrogenase (PGCD), EC 1.1.1.95
   3-Phospho-D-glycerate + NAD+ → 3-Phosphohydroxypyruvate + H+ + NADH  (cytosol)
   Genes: WP_067578519.1 or WP_067588785.1 or WP_082870723.1

5. Phosphoserine transaminase (PSERT), EC 2.6.1.52
   3-Phosphohydroxypyruvate + L-Glutamate → 2-Oxoglutarate + O-Phospho-L-serine  (cytosol)
   Genes: WP_067581003.1

6. Phosphoserine phosphatase (L-serine) (PSP_L), EC 3.1.3.3
   H2O + O-Phospho-L-serine → Phosphate + L-Serine  (cytosol)
   Genes: WP_067578362.1 or WP_067596237.1

7. Glycine hydroxymethyltransferase, reversible (GHMT2r), EC 2.1.2.1
   L-Serine + 5,6,7,8-Tetrahydrofolate ⇌ Glycine + H2O + 5,10-Methylenetetrahydrofolate  (cytosol)
   Genes: WP_067576688.1

8. L-serine deaminase (SERD_L), EC 4.3.1.19
   L-Serine → Ammonium + Pyruvate  (cytosol)
   Genes: WP_067589290.1 or WP_067591163.1 or WP_082870989.1

9. D-serine deaminase (SERD_D), EC 4.3.1.18
   D-Serine → Ammonium + Pyruvate  (cytosol)
   Genes: WP_067589290.1

10. L-threonine dehydrogenase (THRD), EC 1.1.1.103
   NAD+ + L-Threonine → L-2-Amino-3-oxobutanoate + H+ + NADH  (cytosol)
   Genes: WP_067588768.1 or WP_067593254.1